Organism: Denitrovibrio acetiphilus DSM 12809. Proteins placed by automatic annotation (unreviewed entries).

Sub-pathway: XMP from IMP
Step 1 of 1: IMP dehydrogenase (EC 1.1.1.205). Genes: guaB (Dacet_0078, D4H1D6)
  IMP + NAD(+) + H2O = XMP + NADH + H(+) [RHEA:11708]

Pathway: XMP biosynthesis via de novo pathway (purine metabolism) in Denitrovibrio acetiphilus DSM 12809.
